A KEGG organism pathway
Organism: Moritella sp. 36 (Prokaryotes > Bacteria > other Gammaproteobacteria > Moritella)
Genes are placed on KEGG's reference pathway by orthology. The organism may not use every step.
Only part of this genome's gene assignments is listed here.

Genes:
- cysE (HWV03_21345): serine O-acetyltransferase [K00640; EC 2.3.1.30]
- HWV03_10685: undecaprenyl-phosphate glucose phosphotransferase [K03606; EC 2.7.8.31]
- HWV03_08820: succinoglycan biosynthesis protein ExoM [K16556; EC 2.4.-.-]

This pathway is Exopolysaccharide biosynthesis - Moritella sp. 36.
KEGG pathway moq00543
Class: Metabolism > Glycan biosynthesis and metabolism

Extracellular polysaccharides or exopolysaccharides (EPS) are diverse macromolecules synthesized by microorganisms and secreted into the surrounding environment. Major parts of biofilms for bacterial communities are formed by exopolysaccharides, such as colonic acid, alginate, Psl polysaccharide, poly-N-acetyl-glucosamine and vibrio polysaccharide. Other examples of EPSs include amylovoran and stewartan in plant-pathogenic bacteria, as well as industrially used xanthan.
